Oxidative Phosphorylation in Asticcacaulis biprosthecum C19
Subsystem of EMBL GEMs Asticcacaulis biprosthecum C19, a genome-scale metabolic model of Asticcacaulis biprosthecum C19. It holds 17 reactions and 22 genes.
The model file names no subsystems; reactions are grouped by the subsystem or pathway that their identifiers have in BiGG, VMH, KEGG or MetaCyc, so a group may be only a fragment of its pathway.

reaction | equation | compartment | EC | gene rule | PMID
Cytochrome oxidase bd (ubiquinol-8: 2 protons) | 2 H+ [cytosol] + 0.5 O2 [cytosol] + Ubiquinol-8 [cytosol] -> H2O [cytosol] + Ubiquinone-8 [cytosol] + 2 H+ [extracellular space] | several | - | WP_006275196.1 and WP_006275197.1 | -
Cytochrome oxidase bd (ubiquinol-8: 2 protons) (periplasm) | 2 H+ [cytosol] + 0.5 O2 [cytosol] + Ubiquinol-8 [cytosol] -> H2O [cytosol] + Ubiquinone-8 [cytosol] + 2 H+ [periplasm] | several | - | (WP_006274960.1 and WP_040309777.1) or (WP_006275196.1 and WP_006275197.1) | -
Glucose dehydrogenase (ubiquinone-8 as acceptor) | Ubiquinone-8 [cytosol] + D-Glucose [extracellular space] + H2O [extracellular space] -> Ubiquinol-8 [cytosol] + D-Gluconate [extracellular space] + H+ [extracellular space] | several | - | WP_006273689.1 | -
Glucose dehydrogenase (ubiquinone-8 as acceptor) (periplasm) | Ubiquinone-8 [cytosol] + D-Glucose [periplasm] + H2O [periplasm] -> Ubiquinol-8 [cytosol] + D-Gluconate [periplasm] + H+ [periplasm] | several | - | WP_006273689.1 or WP_006273863.1 or WP_040309819.1 | -
L-Lactate dehydrogenase (ubiquinone) | L-Lactate + Ubiquinone-8 -> Pyruvate + Ubiquinol-8 | cytosol | 1.1.2.3 | WP_006274850.1 | -
NADPH Quinone Reductase (Ubiquinone-8) | H+ + Nicotinamide adenine dinucleotide phosphate - reduced + Ubiquinone-8 -> Nicotinamide adenine dinucleotide phosphate + Ubiquinol-8 | cytosol | - | WP_006273714.1 | -
NAD transhydrogenase | Nicotinamide adenine dinucleotide + Nicotinamide adenine dinucleotide phosphate - reduced -> Nicotinamide adenine dinucleotide - reduced + Nicotinamide adenine dinucleotide phosphate | cytosol | 1.6.1.3 | WP_083811556.1 or (WP_006274040.1 and WP_006274042.1) | -
Nitrite Reductase (NADH) | 5 H+ + 3 Nicotinamide adenine dinucleotide - reduced + Nitrite -> 2 H2O + 3 Nicotinamide adenine dinucleotide + Ammonium | cytosol | 1.7.1.4 | WP_006272362.1 and WP_050808222.1 | -
QRr | H+ + Nicotinamide adenine dinucleotide phosphate - reduced + Ubiquinone -> Nicotinamide adenine dinucleotide phosphate + Ubiquinol | cytosol | - | WP_006273326.1 | -
Tetrathionate Dehydrogenase Demethylmenaquinol 8 periplasm | 2-Demethylmenaquinol 8 [cytosol] + Tetrathionate [periplasm] -> 2-Demethylmenaquinone 8 [cytosol] + 2 H+ [periplasm] + 2 Thiosulfate [periplasm] | several | - | - | -
NAD(P) transhydrogenase | Nicotinamide adenine dinucleotide - reduced [cytosol] + Nicotinamide adenine dinucleotide phosphate [cytosol] + 2 H+ [extracellular space] -> 2 H+ [cytosol] + Nicotinamide adenine dinucleotide [cytosol] + Nicotinamide adenine dinucleotide phosphate - reduced [cytosol] | several | 1.6.1.1 | WP_006274040.1 and WP_006274042.1 | -
NAD(P) transhydrogenase (periplasm) | Nicotinamide adenine dinucleotide - reduced [cytosol] + Nicotinamide adenine dinucleotide phosphate [cytosol] + 2 H+ [periplasm] -> 2 H+ [cytosol] + Nicotinamide adenine dinucleotide [cytosol] + Nicotinamide adenine dinucleotide phosphate - reduced [cytosol] | several | 1.6.1.1 | WP_006274040.1 and WP_006274042.1 | -
Thioredoxin reductase (NADPH) | H+ + Nicotinamide adenine dinucleotide phosphate - reduced + Oxidized thioredoxin -> Nicotinamide adenine dinucleotide phosphate + Reduced thioredoxin | cytosol | 1.8.1.9 | WP_006271224.1 or WP_006271301.1 or WP_006271429.1 or WP_006272493.1 or WP_006273463.1 or (WP_006270971.1 and WP_006272493.1) or (WP_006271224.1 and WP_006272493.1) | -
Cytochrome oxidase bd (menaquinol-8: 2 protons) (periplasm) | 2 H+ [cytosol] + Menaquinol 8 [cytosol] + 0.5 O2 [cytosol] -> H2O [cytosol] + Menaquinone 8 [cytosol] + 2 H+ [periplasm] | several | - | WP_006275196.1 and WP_006275197.1 | -
L-Lactate dehydrogenase (menaquinone) | L-Lactate + Menaquinone 8 -> Menaquinol 8 + Pyruvate | cytosol | 1.1.2.3 | WP_006274850.1 | -
NADH dehydrogenase (menaquinone-8 & 0 protons) | H+ + Menaquinone 8 + Nicotinamide adenine dinucleotide - reduced -> Menaquinol 8 + Nicotinamide adenine dinucleotide | cytosol | - | WP_006272864.1 | -
NADPH Quinone Reductase (Menaquinone-8) | H+ + Menaquinone 8 + Nicotinamide adenine dinucleotide phosphate - reduced -> Menaquinol 8 + Nicotinamide adenine dinucleotide phosphate | cytosol | - | WP_006272864.1 | -

Genes: WP_006275196.1, WP_006275197.1, WP_006274960.1, WP_040309777.1, WP_006273689.1, WP_006273863.1, WP_040309819.1, WP_006274850.1, WP_006272864.1, WP_006273714.1, WP_083811556.1, WP_006274040.1, WP_006274042.1, WP_006272362.1, WP_050808222.1, WP_006273326.1, WP_006271224.1, WP_006271301.1, WP_006271429.1, WP_006272493.1, WP_006273463.1, WP_006270971.1